Cell wall organisation > callose
Trifolium pratense, MapMan bin assignment (PLAZA 5.0)

Identifier: 21.7
Parent bin: Cell wall organisation
Child terms with annotated genes: Cell wall organisation > callose > callose synthase (12); Cell wall organisation > callose > regulatory beta-1,3 glucanase (pdBG) (6); Cell wall organisation > callose > regulatory beta-1,3 glucanase (BG_ppap) (1)

Cell wall organisation > callose > callose synthase (12):
TPR.G10406, TPR.G15609, TPR.G16519, TPR.G16789, TPR.G26140, TPR.G28028, TPR.G29441, TPR.G29680, TPR.G36517, TPR.G37412, TPR.G37508, TPR.G6412

Cell wall organisation > callose > regulatory beta-1,3 glucanase (pdBG) (6):
TPR.G8270, TPR.G24901, TPR.G19326, TPR.G24400, TPR.G36898, TPR.G37013

Cell wall organisation > callose > regulatory beta-1,3 glucanase (BG_ppap) (1):
- TPR.G21599
